Organism: Daucus carota subsp. Sativus
Source: CarrotCyc enzyme list, placed on PMN pathways by enzyme name (computationally predicted pathway/genome database)

Reactions in order:
1. an acyl-CoA + sn-glycerol 3-phosphate => a 2-lysophosphatidate + coenzyme A (EC 2.3.1.15)
   enzyme: acyl-CoA:sn-glycerol-3-phosphate 1-O-acyltransferase, encoded by DCAR_026580, DCAR_018720, DCAR_007117, DCAR_007118, DCAR_007121, DCAR_008221, DCAR_013970, DCAR_015672, DCAR_031071, DCAR_012329, DCAR_004271, DCAR_002880, DCAR_012328, DCAR_012327, DCAR_011721, DCAR_024029, DCAR_021315, DCAR_012326, DCAR_021378
2. an acyl-CoA + a 2-lysophosphatidate => a phosphatidate + coenzyme A (EC 2.3.1.51)
   enzyme: acyl-CoA:1-acyl-sn-glycerol-3-phosphate 2-O-acyltransferase, encoded by DCAR_013851, DCAR_009941, DCAR_009039, DCAR_013581, DCAR_009944, DCAR_019504, DCAR_022098, DCAR_019396, DCAR_028212, DCAR_020472
3. H2O + a phosphatidate => phosphate + a 1,2-diacyl-sn-glycerol (EC 3.1.3.4)
   enzyme: phosphatidate phosphatase, encoded by DCAR_004931, DCAR_005127, DCAR_007832, DCAR_013674, DCAR_012770, DCAR_025959, DCAR_020863, DCAR_009281, DCAR_021484, DCAR_008790, DCAR_028126, DCAR_017041
   follows step 4
4. CTP + a 1,2-diacyl-sn-glycerol => CDP + a phosphatidate + H+ (EC 2.7.1.174)
   no enzyme is linked to this step in the database
5. 2 1,2-diacyl-sn-glycerol <=> a triacyl-sn-glycerol + a 2-acylglycerol (EC 2.3.1)
   no enzyme is linked to this step in the database
   follows step 3
6. a phosphatidylcholine + a 1,2-diacyl-sn-glycerol => a triacyl-sn-glycerol + a 2-lysophosphatidylcholine (EC 2.3.1.158)
   enzyme: Phospholipid:diacylglycerol acyltransferase, encoded by DCAR_006142, DCAR_018506, DCAR_010500, DCAR_000927, DCAR_031641, DCAR_016131, DCAR_022700
   follows step 3
7. a 1,2-diacyl-sn-glycerol + an acyl-CoA => a triacyl-sn-glycerol + coenzyme A (EC 2.3.1.20)
   enzyme: acyl-CoA:diacylglycerol acyltransferase, encoded by DCAR_005466, DCAR_014890, DCAR_014891, DCAR_004194, DCAR_004195, DCAR_002999, DCAR_013021, DCAR_004196, DCAR_010604, DCAR_009751, DCAR_014124, DCAR_014803, DCAR_011961, DCAR_013022, DCAR_013325, DCAR_004193, DCAR_010603, DCAR_020318, DCAR_025163, DCAR_025961, DCAR_016940, DCAR_019179, DCAR_017920, DCAR_022011, DCAR_028272
   follows step 3

Genes (73): DCAR_026580, DCAR_018720, DCAR_007117, DCAR_007118, DCAR_007121, DCAR_008221, DCAR_013970, DCAR_015672, DCAR_031071, DCAR_012329, DCAR_004271, DCAR_002880, DCAR_012328, DCAR_012327, DCAR_011721, DCAR_024029, DCAR_021315, DCAR_012326, DCAR_021378, DCAR_013851, DCAR_009941, DCAR_009039, DCAR_013581, DCAR_009944, DCAR_019504, DCAR_022098, DCAR_019396, DCAR_028212, DCAR_020472, DCAR_004931, DCAR_005127, DCAR_007832, DCAR_013674, DCAR_012770, DCAR_025959, DCAR_020863, DCAR_009281, DCAR_021484, DCAR_008790, DCAR_028126, DCAR_017041, DCAR_006142, DCAR_018506, DCAR_010500, DCAR_000927, DCAR_031641, DCAR_016131, DCAR_022700, DCAR_005466, DCAR_014890, DCAR_014891, DCAR_004194, DCAR_004195, DCAR_002999, DCAR_013021, DCAR_004196, DCAR_010604, DCAR_009751, DCAR_014124, DCAR_014803, DCAR_011961, DCAR_013022, DCAR_013325, DCAR_004193, DCAR_010603, DCAR_020318, DCAR_025163, DCAR_025961, DCAR_016940, DCAR_019179, DCAR_017920, DCAR_022011, DCAR_028272

Pathway name: diacylglycerol and triacylglycerol biosynthesis

Identifier: TRIGLSYN-PWY
Synonyms: triglyceride biosynthesis; Kennedy pathway; TAG biosynthesis
Pathway class: Fatty Acid and Lipid Biosynthesis
Linked pathways: a triacyl-sn-glycerol -> triacylglycerol degradation
Evidence in the reference record: experimental
References: PMID 22910056, 16135509, 2542283, 19150427

Summary (from the reference record of this pathway):
Triacylglycerol (TAG) is the major lipid reserve in plants and animals. The assembly of TAG occurs in the endoplasmic reticulum (ER). Four consecutive reactions are catalyzed by ER membrane bound enzymes. The two intermediates, phosphatidate and 1,2-diacylglycerol, are also substrates for the synthesis of membrane lipids glycosylglycerides and phosphoglycerides. Thus, the last step in the pathway, catalyzed by diacylglycerol acyltransferase, is the only dedicated step in triacylglycerol synthesis. The traditional Kennedy pathway does not include the reaction (EC 2.3.1.158, phospholipid:diacylglycerol acyltransferase, PDAT) where phospholipid is utilized as the acyl donor in TAG formation. The role of the PDAT route in TAG biosynthesis was clearly shown in yeast[PMID 10829075]. PDAT activity in plants was demonstrated in a few oil seed plants including caster bean[PMID 10829075]. The caster bean seeds have a high content of ricinoleat in the seed oil. Ricinoleat and other unusual fatty acids are modified from acyl groups linked to phospholipids, and transferred to TAG afterwards. PDAT was proposed playing an important role in the last step. However, the contribution of PDAT to TAG biosynthesis in other plants is not clear. Overexpressing or knockout of the Arabidopsis PDAT had no effect on TAG biosynthesis[PMID 15247387, 15907694]. The constitution of different species of saturated and unsaturated fatty acids at the sn-1, sn-2, and sn-3 positions of the glycerol backbone varies among different plants, and is determined by substrate specificities of the three acyltransferases involved in this pathway. The composition of distinct fatty acids in TAG determines the quality and property of lipids of different plants, and also contributes to cold temperature sensitivity of different plants.
